# Protein biosynthesis > translation initiation > Pre-Initiation Complex (PIC) module > eIF3 mRNA-to-PIC binding complex > component eIF3i

Organism: Sequoiadendron giganteum
Source: MapMan bin assignment (PLAZA 5.0)

Genes assigned to this bin (3):
- SEGI_21861
- SEGI_33445
- SEGI_36259

Identifier: 17.4.1.3.9
Parent bin: Protein biosynthesis > translation initiation > Pre-Initiation Complex (PIC) module > eIF3 mRNA-to-PIC binding complex
